# Vesicle trafficking > post-Golgi trafficking > vesicle tethering > Golgin-mediated tethering > golgin (GRIP)

Organism: Salvia bowleyana
Source: MapMan bin assignment (PLAZA 5.0)

Genes assigned to this bin (1):
- SalBow5G5069

Identifier: 22.3.4.10.1
Parent bin: Vesicle trafficking > post-Golgi trafficking > vesicle tethering > Golgin-mediated tethering
